CRISPR-Cas system in Castellaniella defragrans 65Phen

Genome GCF_000612685.1 (Betaproteobacteria); 6 of 46 orthologous groups present.

- Cas1, CRISPR-Cas system-associated integrase Cas1 (COG1518): BN940_RS04550 (WP_043680627.1, 335 aa)
- Csa3, CRISPR-associated protein Csa3, CARF domain (COG3415): BN940_RS07080 (WP_043681547.1, 360 aa)
- Cas5f, CRISPR-Cas system type I-F effector complex subunit Cas5f/Csy2,  RAMP superfamily (COG5933): BN940_RS04575 (WP_052355608.1, 347 aa)
- Cas6f, CRISPR-Cas system endoribonuclease Cas6f/Csy4, RAMP superfamily (COG5935): BN940_RS04585 (WP_052356039.1, 188 aa)
- Cas7f, CRISPR-Cas system type I-F effector complex subunit Cas7f/Csy3,  RAMP superfamily (COG5936): BN940_RS04580 (WP_043680635.1, 341 aa)
- Cas8f, CRISPR-Cas system type I-F effector complex large subunit Cas8f (COG5943): BN940_RS04570 (WP_043680632.1, 458 aa)
Not found in this genome: Cas3 (COG1203), Csm5 (COG1332), Cmr4 (COG1336), Csm3 (COG1337), Cas2 (COG1343), Cas10 (COG1353), Cmr1 (COG1367), Csm2 (COG1421), Cas4 (COG1468), Csx1 (COG1517), Csm4 (COG1567), Cas6 (COG1583), Cmr6 (COG1604), Cas5 (COG1688), Cmr3 (COG1769), Cas7 (COG1857), Cas3 (COG2254), Cmr5 (COG3337), Cas9 (COG3513), Cas7 (COG3649), Csm6 (COG4006), Cas4 (COG4343), Cas6a (COG5551), Cas10d (COG5930), Cas12a (COG5931), Cas3f (COG5932), Cas6e (COG5934), Cas8a4 (COG5937), Cas8b1 (COG5938), Cas8b2 (COG5939), Cas8b3 (COG5940), Cas8c (COG5941), Cas8e (COG5942), Cas8g1 (COG5944), Csb1gr7 (COG5945), Csb5gr5 (COG5946), Csc1gr5 (COG5947), Csc2gr7 (COG5948), Cse2gr11 (COG5949), Csx10gr5 (COG5950)
